MapMan bin: Amino acid metabolism > degradation > aromatic amino acid > aromatic-amino-acid aminotransferase
Species: Setaria italica
Database: MapMan bin assignment (PLAZA 5.0)
Identifier: 4.2.8.1
Parent bin: Amino acid metabolism > degradation > aromatic amino acid

Genes assigned to this bin (1):
- Seita.5G125800
